Transport, Outer Membrane in Marinobacter adhaerens HP15
Subsystem of EMBL GEMs Marinobacter adhaerens HP15, a genome-scale metabolic model of Marinobacter adhaerens HP15. It holds 20 reactions and 7 genes.
The model file names no subsystems; reactions are grouped by the subsystem or pathway that their identifiers have in BiGG, VMH, KEGG or MetaCyc, so a group may be only a fragment of its pathway.

1. 3-methylbutanoic acid transport via diffusion (extracellular to periplasm) (3MBtex)
   3-Methylbutanoic acid [extracellular space] <=> 3-Methylbutanoic acid [periplasm]
   Genes: yfiB [WP_014578091_1] or WP_014579423.1

2. Arsenate transporter (extracellular to periplasm) (ASO4tex)
   Arsenate [extracellular space] <=> Arsenate [periplasm]
   Genes: yfiB [WP_014578091_1] or WP_014579423.1

3. Fatty acid (dodecanoate) transport via facilitated irreversible diffusion (extracellular to periplasm) (DDCAtexi)
   Dodecanoate (n-C12:0) [extracellular space] => Dodecanoate (n-C12:0) [periplasm]
   Genes: WP_081449863.1

4. Fe-enterobactin transport via ton system (extracellular) (FEENTERtonex)
   Fe-enterobactin [extracellular space] + H+ [periplasm] => H+ [cytosol] + Fe-enterobactin [periplasm]

5. Guanine transport via diffusion (extracellular to periplasm) (GUAtex)
   Guanine [extracellular space] <=> Guanine [periplasm]
   Genes: yfiB [WP_014578091_1] or WP_014579423.1

6. Hexadecanoate transport via facilitated irreversible diffusion (extracellular to periplasm) (HDCAtexi)
   Hexadecanoate (n-C16:0) [extracellular space] => Hexadecanoate (n-C16:0) [periplasm]
   Genes: WP_081449863.1

7. Hexadecenoate transport via facilitated irreversible diffusion (extracellular to periplasm) (HDCEAtexi)
   Hexadecenoate (n-C16:1) [extracellular space] => Hexadecenoate (n-C16:1) [periplasm]
   Genes: WP_081449863.1

8. KDO(2)-lipid IV A transport via vector (periplasm to extracellular) (K2L4Atex)
   KDO(2)-lipid IV(A) [periplasm] => KDO(2)-lipid IV(A) [extracellular space]

9. Xylt1 (M_Xylt1)
   M-Xylene [extracellular space] <=> M-Xylene [periplasm]

10. Octadecanoate transport via facilitated irreversible diffusion (extracellular to periplasm) (OCDCAtexi)
   Octadecanoate (n-C18:0) [extracellular space] => Octadecanoate (n-C18:0) [periplasm]
   Genes: WP_081449863.1

11. Octadecenoate (n-C18:1) transport via facilitated irreversible diffusion (extracellular to periplasm) (OCDCEAtexi)
   Octadecenoate (n-C18:1) [extracellular space] => Octadecenoate (n-C18:1) [periplasm]
   Genes: WP_081449863.1

12. Oxalate:Formate antiporter (extracellular to periplasm) (OXFOtex)
   Oxalate [extracellular space] <=> Oxalate [periplasm]
   Genes: yfiB [WP_014578091_1] or WP_014579423.1

13. P Xylt1 (P_Xylt1)
   P-methyltoluene [extracellular space] <=> P-methyltoluene [periplasm]

14. Toluene  outer membrane porin transport (TOLtex)
   Toluene [extracellular space] <=> Toluene [periplasm]
   Genes: yfiB [WP_014578091_1] or KQ249_RS18730 [WP_014578179_1] or WP_014579423.1

15. Tetradecanoate transport via facilitated irreversible diffusion (extracellular to periplasm) (TTDCAtexi)
   Tetradecanoate (n-C14:0) [extracellular space] => Tetradecanoate (n-C14:0) [periplasm]
   Genes: WP_081449863.1

16. Tetradecenoate transport via facilitated irreversible diffusion (extracellular to periplasm) (TTDCEAtexi)
   Tetradecenoate (n-C14:1) [extracellular space] => Tetradecenoate (n-C14:1) [periplasm]
   Genes: WP_081449863.1

17. Novobiocin transport via diffusion (extracellular to periplasm) (NOVBCNtex)
   Novobiocin [extracellular space] <=> Novobiocin [periplasm]
   Genes: none (spontaneous)

18. Novobiocin transport via TolC system (NOVBCNtpp)
   H+ [periplasm] + Novobiocin [periplasm] => H+ [cytosol] + Novobiocin [extracellular space]
   Genes: KQ249_RS06385 [WP_014576009_1] and KQ249_RS08795 [WP_014576412_1] and KQ249_RS08800 [WP_014576413_1]

19. Rifampin transport via diffusion (extracellular to periplasm) (RFAMPtex)
   Rifampin [extracellular space] <=> Rifampin [periplasm]
   Genes: none (spontaneous)

20. Rifampin transport via TolC system (RFAMPtpp)
   H+ [periplasm] + Rifampin [periplasm] => H+ [cytosol] + Rifampin [extracellular space]
   Genes: KQ249_RS06385 [WP_014576009_1] and KQ249_RS08795 [WP_014576412_1] and KQ249_RS08800 [WP_014576413_1]

Genes: yfiB, WP_014579423.1, WP_081449863.1, KQ249_RS06385, KQ249_RS08795, KQ249_RS08800, KQ249_RS18730